Carbohydrate-active enzymes of one genome, by CAZy family (locus or protein name [GenBank protein]).
Glycoside Hydrolases (GH) in 36 proteins; GlycosylTransferases (GT) in 49 proteins; Carbohydrate Esterases (CE) in 13 proteins; Auxiliary Activitys (AA) in 2 proteins; Carbohydrate-Binding Modules (CBM) in 17 proteins

GH1
  C1N66_20360 [QHV45373.1]
GH4
  C1N66_12085 (CelF) [QHV43821.1]
GH5
  C1N66_21945 [QHV45665.1]
GH8
  C1N66_26755 [QHV46536.1]
GH13
  C1N66_03975 [QHV47282.1]
  C1N66_08455 [QHV43181.1]
  C1N66_18800 (MalL) [QHV45079.1]
  C1N66_07205 (TreC) [QHV42961.1]
  C1N66_22130 (AmyS) [QHV45699.1]
GH13+CBM20
  C1N66_00135 [QHV41681.1]
GH18
  C1N66_20535 [QHV45406.1]
GH18+CBM2
  C1N66_08380 [QHV43167.1]
GH18+CE4+GT2
  C1N66_22440 [QHV47366.1]
GH23
  C1N66_21000 [QHV47359.1]
  C1N66_32370 [QHV47690.1]
  C1N66_27705 [QHV46700.1]
  C1N66_01490 [QHV41906.1]
GH25
  C1N66_20115 [QHV45327.1]
  C1N66_28575 [QHV46862.1]
  C1N66_26910 (fragment) [QHV46563.1]
  C1N66_21100 [QHV45508.1]
GH73
  C1N66_31890 [QHV47600.1]
  C1N66_05820 [QHV42720.1]
  C1N66_27690 [QHV46697.1]
GH113
  C1N66_23300 [QHV45910.1]
GH126
  C1N66_12025 [QHV43809.1]
GH170
  C1N66_06160 [QHV42782.1]
  C1N66_30580 (fragment) [QHV47237.2]
  C1N66_06335 [QHV42817.1]
  C1N66_06305 [QHV42811.1]
GHnc
  C1N66_30140 [QHV47156.1]
GT1
  C1N66_29645 [QHV47063.1]
  C1N66_27005 [QHV46578.1]
  C1N66_26165 [QHV46425.1]
GT2
  C1N66_22425 [QHV45752.1]
  C1N66_03705 [QHV42332.1]
  C1N66_03725 [QHV42336.1]
  C1N66_11735 [QHV47318.1]
  C1N66_11770 [QHV43759.1]
  C1N66_11945 [QHV43793.1]
  C1N66_10855 [QHV43582.1]
  C1N66_10840 [QHV43579.1]
  C1N66_28780 [QHV46900.1]
  C1N66_01850 [QHV41976.1]
GT2+GT2
  C1N66_08090 [QHV43111.2]
  C1N66_24625 [QHV46143.1]
  C1N66_08090 [QHV43111.1]
  C1N66_24605 [QHV46140.1]
  C1N66_24610 [QHV47382.1]
  C1N66_08075 [QHV47304.1]
  C1N66_30280 [QHV47181.1]
GT4
  C1N66_10885 [QHV43588.1]
  C1N66_14760 [QHV44304.1]
  C1N66_01845 [QHV41975.1]
  C1N66_02130 (BshA) [QHV42027.1]
GT4+GT2
  C1N66_08945 [QHV43272.1]
GT5
  C1N66_14235 (GlgA) [QHV47331.1]
GT26
  C1N66_25360 [QHV46278.1]
  C1N66_10890 [QHV43589.1]
GT28
  C1N66_08055 [QHV43106.1]
  C1N66_17260 (MurG) [QHV44787.1]
  C1N66_20420 [QHV45384.1]
  C1N66_19335 (MurG) [QHV47348.1]
GT35
  C1N66_14240 (GlgP) [QHV44202.1]
GT51
  C1N66_07805 [QHV43074.1]
  C1N66_02540 [QHV42105.1]
  C1N66_11115 [QHV43634.1]
  C1N66_28515 [QHV46850.1]
  C1N66_04435 [QHV42469.1]
  C1N66_02055 [QHV42012.1]
GT102
  C1N66_28775 [QHV46899.1]
GT119
  C1N66_19330 (SpovE) [QHV45181.1]
  C1N66_19140 [QHV45145.1]
  C1N66_27540 [QHV46675.1]
  C1N66_18050 [QHV44937.1]
  C1N66_03730 [QHV42337.1]
GT121
  C1N66_01855 [QHV41977.1]
GTnc+GTnc
  C1N66_21995 [QHV45673.1]
CE4
  C1N66_25005 [QHV46212.1]
  C1N66_30190 [QHV47164.1]
  C1N66_19870 [QHV45286.1]
  C1N66_09710 (PdaB) [QHV43382.1]
  C1N66_30115 [QHV47151.1]
  C1N66_27670 [QHV46693.1]
  C1N66_21450 (PdaB) [QHV45569.1]
  C1N66_23685 [QHV45976.1]
  C1N66_08180 (PdaA) [QHV43128.1]
  C1N66_12110 [QHV43826.1]
CE9
  C1N66_18585 (NagA) [QHV47342.1]
CE14
  C1N66_02135 (Bshb1) [QHV42028.1]
AA10
  C1N66_26015 [QHV46398.1]
AA10+CBM5
  C1N66_26170 [QHV46426.1]
CBM16
  C1N66_12770 [QHV43948.1]
CBM34+GH13
  C1N66_18805 [QHV45080.1]
CBM41+CBM48+GH13
  C1N66_26485 (PulA) [QHV46489.1]
CBM48+GH13
  C1N66_14220 (GlgB) [QHV44199.1]
CBM50
  C1N66_02380 [QHV42075.1]
  C1N66_16395 (ExsA) [QHV44619.1]
  C1N66_02415 [QHV42082.1]
  C1N66_16225 (SpoviD) [QHV44585.1]
CBM50+CBM50
  C1N66_20345 [QHV45370.1]
CBM50+CBM50+GH18
  C1N66_21505 [QHV45579.1]
CBM68+CBM48+GH13
  C1N66_15065 (PulA) [QHV44360.1]
CBM92
  C1N66_21950 (fragment) [QHV47363.1]

This is Bacillus cereus SGAir0260.